A KEGG organism pathway
Organism: Capsella rubella (pink shepherd's-purse) (Eukaryotes > Plants > Eudicots > Mustard family)
The steps and any description are KEGG's general ones. This genome's genes are matched to them by orthology.

Reaction sequence 1:
Step 1: Geranylgeranyl diphosphate <=> ent-Copalyl diphosphate (R02068, EC 5.5.1.13). Catalysed by ent-copalyl diphosphate synthase: 17883900.
Step 2: ent-Copalyl diphosphate => ent-Kaurene. ent-Copalyl diphosphate <=> ent-Kaurene + Diphosphate (R05092, EC 4.2.3.19). Catalysed by ent-kaurene synthase: 17894494.
Step 3: ent-Kaurene => Kaur-16-en-18-ol. ent-Kaurene + [Reduced NADPH---hemoprotein reductase] + Oxygen <=> Kaur-16-en-18-ol + [Oxidized NADPH---hemoprotein reductase] + H2O (R06291, EC 1.14.14.86). Catalysed by ent-kaurene oxidase: 17884655.
Step 4: Kaur-16-en-18-ol => Kaur-16-en-18-al. Kaur-16-en-18-ol + [Reduced NADPH---hemoprotein reductase] + Oxygen <=> Kaur-16-en-18-al + [Oxidized NADPH---hemoprotein reductase] + 2 H2O (R06292, EC 1.14.14.86). Catalysed by ent-kaurene oxidase: 17884655.
Step 5: Kaur-16-en-18-al => Kaur-16-en-18-oic acid. Kaur-16-en-18-al + [Reduced NADPH---hemoprotein reductase] + Oxygen <=> Kaur-16-en-18-oic acid + [Oxidized NADPH---hemoprotein reductase] + H2O (R06293, EC 1.14.14.86). Catalysed by ent-kaurene oxidase: 17884655.
Step 6: Kaur-16-en-18-oic acid => ent-7alpha-Hydroxykaur-16-en-19-oic acid. Kaur-16-en-18-oic acid + [Reduced NADPH---hemoprotein reductase] + Oxygen <=> ent-7alpha-Hydroxykaur-16-en-19-oic acid + [Oxidized NADPH---hemoprotein reductase] + H2O (R06294, EC 1.14.14.107). Catalysed by ent-kaurenoic acid monooxygenase: 17888804, 17900740.
Step 7: ent-7alpha-Hydroxykaur-16-en-19-oic acid => Gibberellin A12 aldehyde. ent-7alpha-Hydroxykaur-16-en-19-oic acid + [Reduced NADPH---hemoprotein reductase] + Oxygen <=> Gibberellin A12 aldehyde + [Oxidized NADPH---hemoprotein reductase] + 2 H2O (R06295, EC 1.14.14.107). Catalysed by ent-kaurenoic acid monooxygenase: 17888804, 17900740.
Step 8: Gibberellin A12 aldehyde => Gibberellin A12. Gibberellin A12 aldehyde + [Reduced NADPH---hemoprotein reductase] + Oxygen <=> Gibberellin A12 + [Oxidized NADPH---hemoprotein reductase] + H2O (R06297, EC 1.14.14.107). Catalysed by ent-kaurenoic acid monooxygenase: 17888804, 17900740.

Reaction sequence 2:
Step 1: Gibberellin A12 => Gibberellin A15 open lactone. Gibberellin A12 + 2-Oxoglutarate + Oxygen <=> Gibberellin A15 open lactone + Succinate + CO2 (R06322, EC 1.14.11.12). Catalysed by gibberellin-44 dioxygenase: 17874857, 17877088, 17880891, 17882724, 17900690.
Step 2: Gibberellin A15 open lactone => Gibberellin A24. Gibberellin A15 open lactone + 2-Oxoglutarate + Oxygen <=> Gibberellin A24 + Succinate + CO2 + H2O (R06323, EC 1.14.11.12). Catalysed by gibberellin-44 dioxygenase: 17874857, 17877088, 17880891, 17882724, 17900690.
Step 3: Gibberellin A24 => Gibberellin A9. Gibberellin A24 <=> Gibberellin A9 + CO2 (R06326, EC 1.14.11.12). Catalysed by gibberellin-44 dioxygenase: 17874857, 17877088, 17880891, 17882724, 17900690.
Step 4: Gibberellin A9 => Gibberellin A4. Gibberellin A9 + 2-Oxoglutarate + Oxygen <=> Gibberellin A4 + Succinate + CO2 (R06336, EC 1.14.11.15). Catalysed by gibberellin 3beta-dioxygenase: 17880948, 17895899, 17896335, 17899159.
Step 5: New starting compound: Gibberellin A53 => Gibberellin A44 diacid. Gibberellin A53 + 2-Oxoglutarate + Oxygen <=> Gibberellin A44 diacid + Succinate + CO2 (R05097, EC 1.14.11.12). Catalysed by gibberellin-44 dioxygenase: 17874857, 17877088, 17880891, 17882724, 17900690.
Step 6: Gibberellin A44 diacid => Gibberellin A19. Gibberellin A44 diacid + 2-Oxoglutarate + Oxygen <=> Gibberellin A19 + Succinate + CO2 + H2O (R03806, EC 1.14.11.12). Catalysed by gibberellin-44 dioxygenase: 17874857, 17877088, 17880891, 17882724, 17900690.
Step 7: Gibberellin A19 => Gibberellin A20. Gibberellin A19 + 2 2-Oxoglutarate + 2 Oxygen <=> Gibberellin A20 + 3 CO2 + 2 Succinate + H2O (R03807, EC 1.14.11.12). Catalysed by gibberellin-44 dioxygenase: 17874857, 17877088, 17880891, 17882724, 17900690.
Step 8: Gibberellin A20 => Gibberellin A1. Gibberellin A20 + 2-Oxoglutarate + Oxygen <=> Gibberellin A1 + Succinate + CO2 (R03009, EC 1.14.11.15). Catalysed by gibberellin 3beta-dioxygenase: 17880948, 17895899, 17896335, 17899159.

Further reactions:
  Geranylgeranyl diphosphate <=> (E,E)-Geranyllinalool. Geranylgeranyl diphosphate + H2O <=> (E,E)-Geranyllinalool + Diphosphate (R10533, EC 4.2.3.144). Catalysed by geranyllinalool synthase: 17894892.
  (E,E)-Geranyllinalool <=> (E,E)-4,8,12-Trimethyltrideca-1,3,7,11-tetraene. (E,E)-Geranyllinalool + [Reduced NADPH---hemoprotein reductase] + Oxygen <=> (E,E)-4,8,12-Trimethyltrideca-1,3,7,11-tetraene + But-3-en-2-one + [Oxidized NADPH---hemoprotein reductase] + 2 H2O (R10562, EC 1.14.14.58). Catalysed by trimethyltridecatetraene/dimethylnonatriene synthase: 17893119.
  ent-7alpha-Hydroxykaur-16-en-19-oic acid => 6beta,7beta-Dihydroxykaurenoic acid. ent-7alpha-Hydroxykaur-16-en-19-oic acid + [Reduced NADPH---hemoprotein reductase] + Oxygen <=> 6beta,7beta-Dihydroxykaurenoic acid + [Oxidized NADPH---hemoprotein reductase] + H2O (R06296, EC 1.14.14.107). Catalysed by ent-kaurenoic acid monooxygenase: 17888804, 17900740.
  Gibberellin A4 => Gibberellin A34. Gibberellin A4 + 2-Oxoglutarate + Oxygen <=> Gibberellin A34 + Succinate + CO2 (R06338, EC 1.14.11.13). Catalysed by gibberellin 2beta-dioxygenase: 17875619, 17879009, 17889792, 17893555, 17895174, 17897166, 17897766, 17898674, 17898739.
  Gibberellin A34 <=> Gibberellin A34-catabolite (R06342, EC 1.14.11.13). Catalysed by gibberellin 2beta-dioxygenase: 17875619, 17879009, 17889792, 17893555, 17895174, 17897166, 17897766, 17898674, 17898739.
  Gibberellin A1 => Gibberellin A8. Gibberellin A1 + 2-Oxoglutarate + Oxygen <=> Gibberellin A8 + Succinate + CO2 (R03008, EC 1.14.11.13). Catalysed by gibberellin 2beta-dioxygenase: 17875619, 17879009, 17889792, 17893555, 17895174, 17897166, 17897766, 17898674, 17898739.
  Gibberellin A8 <=> Gibberellin A8-catabolite (R06345, EC 1.14.11.13). Catalysed by gibberellin 2beta-dioxygenase: 17875619, 17879009, 17889792, 17893555, 17895174, 17897166, 17897766, 17898674, 17898739.
  Gibberellin A20 => Gibberellin A29. Gibberellin A20 + 2-Oxoglutarate + Oxygen <=> Gibberellin A29 + Succinate + CO2 (R03809, EC 1.14.11.13). Catalysed by gibberellin 2beta-dioxygenase: 17875619, 17879009, 17889792, 17893555, 17895174, 17897166, 17897766, 17898674, 17898739.
  Gibberellin A29 <=> Gibberellin A29-catabolite (R06344, EC 1.14.11.13). Catalysed by gibberellin 2beta-dioxygenase: 17875619, 17879009, 17889792, 17893555, 17895174, 17897166, 17897766, 17898674, 17898739.
  Gibberellin A9 => Gibberellin A51. Gibberellin A9 + 2-Oxoglutarate + Oxygen <=> Gibberellin A51 + Succinate + CO2 (R06337, EC 1.14.11.13). Catalysed by gibberellin 2beta-dioxygenase: 17875619, 17879009, 17889792, 17893555, 17895174, 17897166, 17897766, 17898674, 17898739.
  Gibberellin A51 <=> Gibberellin A51-catabolite (R06343, EC 1.14.11.13). Catalysed by gibberellin 2beta-dioxygenase: 17875619, 17879009, 17889792, 17893555, 17895174, 17897166, 17897766, 17898674, 17898739.

Name of this pathway: Diterpenoid biosynthesis - Capsella rubella (pink shepherd's-purse)
KEGG pathway crb00904
Class: Metabolism > Metabolism of terpenoids and polyketides

Modules complete in this genome:
  Gibberellin A12 biosynthesis, plants, GAPP => GA12 (M00927)
  Gibberellin A4/A1 biosynthesis, plants, GA12/GA53 => GA4/GA1 (M00928)
